L-cysteine biosynthesis in Streptomyces regalis

Class: Amino-acid biosynthesis. Proteins placed by automatic annotation (unreviewed entries).

Sub-pathway: L-cysteine from L-homocysteine and L-serine
Step 1 of 2: cystathionine beta-synthase (EC 4.2.1.22). Genes: ADL12_28190 (A0A117MPQ0)
  L-homocysteine + L-serine = L,L-cystathionine + H2O [RHEA:10112]
